Pathway: Monobactam biosynthesis - Nitrosococcus watsonii
KEGG pathway nwa00261
Organism: Nitrosococcus watsonii (Prokaryotes > Bacteria > other Gammaproteobacteria > Nitrosococcus)
The steps and any description are KEGG's general ones. This genome's genes are matched to them by orthology.
Class: Metabolism > Biosynthesis of other secondary metabolites

[Reactions]
- L-Aspartate => 4-Phospho-L-aspartate. ATP + L-Aspartate <=> ADP + 4-Phospho-L-aspartate (R00480, EC 2.7.2.4). Catalysed by aspartate kinase: Nwat_0795, Nwat_2002.
- Sulfate => Adenylyl sulfate. ATP + Sulfate <=> Diphosphate + Adenylyl sulfate (R00529, EC 2.7.7.4). Catalysed by sulfate adenylyltransferase subunit 1: Nwat_2121; sulfate adenylyltransferase subunit 2: Nwat_2122.
- Pyruvate + L-Aspartate 4-semialdehyde => (2S,4S)-4-Hydroxy-2,3,4,5-tetrahydrodipicolinate. L-Aspartate 4-semialdehyde + Pyruvate <=> (2S,4S)-4-Hydroxy-2,3,4,5-tetrahydrodipicolinate + H2O (R10147, EC 4.3.3.7). Catalysed by 4-hydroxy-tetrahydrodipicolinate synthase: Nwat_0610.
- (2S,4S)-4-Hydroxy-2,3,4,5-tetrahydrodipicolinate => 2,3,4,5-Tetrahydrodipicolinate. 2,3,4,5-Tetrahydrodipicolinate + NAD+ + H2O <=> (2S,4S)-4-Hydroxy-2,3,4,5-tetrahydrodipicolinate + NADH + H+ (R04198, EC 1.17.1.8). Catalysed by 4-hydroxy-tetrahydrodipicolinate reductase: Nwat_0279.
- (2S,4S)-4-Hydroxy-2,3,4,5-tetrahydrodipicolinate => 2,3,4,5-Tetrahydrodipicolinate. 2,3,4,5-Tetrahydrodipicolinate + NADP+ + H2O <=> (2S,4S)-4-Hydroxy-2,3,4,5-tetrahydrodipicolinate + NADPH + H+ (R04199, EC 1.17.1.8). Catalysed by 4-hydroxy-tetrahydrodipicolinate reductase: Nwat_0279.

[Other genes on the map]
- Nwat_2017: aspartate-semialdehyde dehydrogenase [K00133; EC 1.2.1.11]
